A KEGG organism pathway
Organism: Nomascus leucogenys (northern white-cheeked gibbon) (Eukaryotes > Animals > Mammals > Primates)
Derived from the reference map by orthology, which does not show that the pathway is active here.

Reactions:
  2-trans,6-trans-Farnesal => Farnesoic acid. 2-trans,6-trans-Farnesal + NAD+ + H2O <=> Farnesoic acid + NADH + H+ (R08146, EC 1.2.1.3). Catalysed by aldehyde dehydrogenase (NAD+): ALDH3A2 (100591071), ALDH2 (100601660), ALDH1B1 (105740299), 115833843, 115834355.

This pathway is Insect hormone biosynthesis - Nomascus leucogenys (northern white-cheeked gibbon).
KEGG pathway nle00981
Class: Metabolism > Metabolism of terpenoids and polyketides
